Gluconeogenesis in Serpula lacrymans var. lacrymans S7.3

Class: Carbohydrate biosynthesis. Proteins placed by automatic annotation (unreviewed entries).

Member: triose-phosphate isomerase (EC 5.3.1.1). Genes: SERLA73DRAFT_188556 (F8QBJ6)
  D-glyceraldehyde 3-phosphate = dihydroxyacetone phosphate [RHEA:18585]
Member: phosphoenolpyruvate carboxykinase (ATP) (EC 4.1.1.49). Genes: SERLA73DRAFT_179657 (F8PVY1)
  oxaloacetate + ATP = phosphoenolpyruvate + ADP + CO2 [RHEA:18617]
Member: pyruvate carboxylase (EC 6.4.1.1). Genes: SERLA73DRAFT_173059 (F8QHM8)
  hydrogencarbonate + pyruvate + ATP = oxaloacetate + ADP + phosphate + H(+) [RHEA:20844]
